Gut microbiome atlas model msp_0434: Drug metabolism - other enzymes
Organism: unclassified Ruminococcus (metagenomic species pangenome msp_0434)
11 reactions.
The model file names no subsystems; reactions are grouped by the subsystem or pathway that their identifiers have in BiGG, VMH, KEGG or MetaCyc, so a group may be only a fragment of its pathway.

1. 5'-deoxy-5-fluorocytidine aminohydrolase, EC 3.5.4.5
   NH3 + Doxifluridine => H2O + H+ + 5'-Deoxy-5-fluorocytidine  (cytosol)

2. alpha-fluoro-beta-ureidopropionic acid amidohydrolase, EC 3.5.1.6
   H2O + 2 H+ + 2-Fluoro-3-ureidopropionic acid => CO2 + NH3 + alpha-Fluoro-beta-alanine  (cytosol)

3. 5-fluorouridine:phosphate alpha-D-ribosyltransferase, EC 2.4.2.3
   Ribose 1-phosphate + 5-FU <=> Phosphate + H+ + 5-Fluorouridine  (cytosol)

4. ATP:5-fluorouridine 5'-phosphotransferase, EC 2.7.1.48
   ATP + 5-Fluorouridine <=> ADP + 5-Fluorouridine monophosphate  (cytosol)

5. 5-fluorouridine monophosphate:diphosphate, EC 2.4.2.10
   PRPP + 5-FU => PPi + 5-Fluorouridine monophosphate  (cytosol)

6. 6-thioinosine 5'-monophosphate:diphosphate, EC 2.4.2.8
   PRPP + Mercaptopurine <=> PPi + 6-Thioinosine 5'-monophosphate  (cytosol)

7. 6-thioinosine 5'-monophosphate:NAD+ oxidoreductase, EC 1.1.1.205
   H2O + NAD + 6-Thioinosine 5'-monophosphate <=> NADH + H+ + 6-Thioxanthine 5'-monophosphate  (cytosol)

8. 6-methylthiopurine 5'-monophosphate ribonucleotide:diphosphate, EC 2.4.2.8
   PRPP + 6-Methylmercaptopurine => PPi + 6-Methylthioinosine-5'-monophosphate  (cytosol)

9. 6-thioguanosine monophosphate:diphosphate, EC 2.4.2.8
   PRPP + Thioguanine <=> PPi + 6-Thioguanosine monophosphate  (cytosol)

10. 6-thioxanthine 5'-monophosphate:L-glutamine amido-ligase, EC 6.3.5.2
   PPi + AMP + L-Glutamate + H+ + 6-Thioguanosine monophosphate => H2O + ATP + L-Glutamine + 6-Thioxanthine 5'-monophosphate  (cytosol)

11. SN38 glucuronide glucuronosohydrolase, EC 3.2.1.31
   H2O + SN-38G => Glucuronate + SN-38  (cytosol)